Organism: Selaginella moellendorffii

Inferred computationally, by protein orthology, from the curated rice pathway; names of forms and residue numbers follow that pathway's proteins.

Steps (the source gives no order; links and order are inferred where one step's product is used by another):

Step 1: Formation of sulfite
Equation: S-sulfanylglutathione + H2O + O2 → sulfite(2-) + GSH
Location: mitochondrial matrix
Enzyme or catalyst: Homologues of Sulfur dioxygenase, sulfur dioxygenase activity (EC 1.13.11.18)
Where:
  GSH = glutathione
  Homologues of Sulfur dioxygenase = any of LOC9642064, SELMODRAFT_76878
Followed by: step 2

Step 2: Conversion of sulfite to sulfate
Equation: H2O + sulfite(2-) + O2 → H2O2 + SO4(2-)
Location: mitochondrial matrix
Enzyme or catalyst: Homologues of Sulfite oxidase, sulfite oxidase activity (EC 1.8.3.1)
Where:
  SO4(2-) = sulfate
  Homologues of Sulfite oxidase = any of LOC9642187, LOC9630412

Step 3: Conversion of L-Cys to L-Ala
Equation: a protein L-cysteine + L-Cys → L-Ala + a protein-S-sulfanylcysteine
Location: mitochondrial matrix
Enzyme or catalyst: Homologues of Cysteine desulfurase, cysteine desulfurase activity (EC 2.8.1.7)
Where:
  L-Cys = L-cysteine zwitterion
  L-Ala = L-alanine zwitterion
  Homologues of Cysteine desulfurase = any of LOC9638416, LOC9656320

Step 4: Conversion of L-Cys to sulfide
Equation: H2O + L-Cys → NH3 + S(2-) + PYR
Location: peroxisomal matrix
Enzyme or catalyst: Homologues of L-cysteine desulfhydrase 2, L-cysteine desulfhydrase activity (EC 4.4.1.1)
Where:
  S(2-) = sulfide(2-)
  PYR = pyruvate
  Homologues of L-cysteine desulfhydrase 2 = any of LOC9649129, SELMODRAFT_413706, LOC9637946

Step 5: Conversion of L-Cys to sulfide
Equation: H2O + L-Cys → NH3 + PYR + S(2-)
Location: cytosol
Enzyme or catalyst: Homologues of L-cysteine desulfhydrase 1, L-cysteine desulfhydrase activity (EC 4.4.1.1)
Where:
  Homologues of L-cysteine desulfhydrase 1 = any of SELMODRAFT_413706, LOC9637946, LOC9649129

Step 6: Conversion of 3-mercaptopyruvate to pyruvate
Equation: 3MPYR + HCN → HSCN + PYR
Location: mitochondrial matrix
Enzyme or catalyst: Homologues of thiosulfate sulfurtransferase [cytosol], 3-mercaptopyruvate sulfurtransferase activity (EC 2.8.1.2)
Where:
  3MPYR = 3-mercaptopyruvate
  HCN = hydrogen cyanide
  HSCN = thiocyanate
  Homologues of thiosulfate sulfurtransferase = any of LOC9646196, LOC9650511

Genes (11): LOC9630412, LOC9637946, LOC9638416, LOC9642064, LOC9642187, LOC9646196, LOC9649129, LOC9650511, LOC9656320, SELMODRAFT_413706, SELMODRAFT_76878

These steps make up the pathway: Cysteine degradation
Plant Reactome R-SMO-1119612; GO: L-cysteine catabolic process (GO:0019448)

Part of: Amino acid catabolism